# Viral life cycle - HIV-1 - Colletotrichum destructivum
KEGG pathway cdet03250
Organism: Colletotrichum destructivum (Eukaryotes > Fungi > Ascomycetes > Sordariomycetes)
Derived from the reference map by orthology, which does not show that the pathway is active here.
Class: Genetic Information Processing > Information processing in viruses

Interactions and regulation (reference wiring, genes placed by orthology)
  CDEST_08883 binds CDEST_14116.
  CDEST_03354 binds CDEST_06464.

Genes
  CDEST_12342 (87948842): histone acetyltransferase [K06062; EC 2.3.1.48]
  CDEST_03354 (87939857): GTP-binding nuclear protein Ran [K07936]
  CDEST_01830 (87938333): peptidyl-prolyl cis-trans isomerase NIMA-interacting 1 [K09578; EC 5.2.1.8]
  CDEST_00545 (87937048): SWI/SNF-related matrix-associated actin-dependent regulator of chromatin subfamily B member 1 [K11648]
  CDEST_08883 (87945386): hepatocyte growth factor-regulated tyrosine kinase substrate [K12182]
  CDEST_14116 (87950616): ESCRT-I complex subunit TSG101 [K12183]
  CDEST_06443 (87942946): charged multivesicular body protein 6 [K12195]
  CDEST_10263 (87946765): vacuolar protein-sorting-associated protein 4 [K12196]
  CDEST_07253 (87943756): programmed cell death 6-interacting protein [K12200]
  CDEST_06464 (87942967): exportin-1 [K14290]
  CDEST_04967 (87941470): transcription elongation factor SPT4 [K15171]
  CDEST_12872 (87949372): transcription elongation factor SPT5 [K15172]
  CDEST_12209 (87948709): RNA polymerase II elongation factor ELL [K15183]
  CDEST_08422 (87944925): transportin-3 [K15436]
